Urea degradation in Candidatus Nitrosocaldus cavascurensis

Class: Nitrogen metabolism. Proteins placed by automatic annotation (unreviewed entries).

Other members. Genes: ureC (NCAV_0999, A0A2K5ARA2)
